A KEGG organism pathway
Organism: Aeromonas sp. 2692-1 (Prokaryotes > Bacteria > other Gammaproteobacteria > Aeromonas)
Projected from a reference pathway through KEGG orthologs, so not all of it need apply to this organism.

Reaction sequence 1:
1) UDP-glucose => UDP-glucuronate. UDP-glucose + H2O + 2 NAD+ <=> UDP-glucuronate + 2 NADH + 2 H+ (R00286, EC 1.1.1.22). Catalysed by UDPglucose 6-dehydrogenase: E5E97_09540.
2) UDP-glucuronate => UDP-L-Ara4O. UDP-glucuronate + NAD+ <=> UDP-L-Ara4O + CO2 + NADH + H+ (R07658, EC 1.1.1.305). Catalysed by UDP-4-amino-4-deoxy-L-arabinose formyltransferase / UDP-glucuronic acid dehydrogenase (UDP-4-keto-hexauronic acid decarboxylating): arnA (E5E97_09525).
3) UDP-L-Ara4O => UDP-L-Ara4N. UDP-L-Ara4O + L-Glutamate <=> UDP-L-Ara4N + 2-Oxoglutarate (R07659, EC 2.6.1.87). Catalysed by UDP-4-amino-4-deoxy-L-arabinose-oxoglutarate aminotransferase: arnB (E5E97_09535).
4) UDP-L-Ara4N => UDP-L-Ara4FN. 10-Formyltetrahydrofolate + UDP-L-Ara4N <=> Tetrahydrofolate + UDP-L-Ara4FN (R07660, EC 2.1.2.13). Catalysed by UDP-4-amino-4-deoxy-L-arabinose formyltransferase / UDP-glucuronic acid dehydrogenase (UDP-4-keto-hexauronic acid decarboxylating): arnA.
5) UDP-L-Ara4FN => Undecaprenyl phosphate alpha-L-Ara4FN. UDP-L-Ara4FN + di-trans,poly-cis-Undecaprenyl phosphate <=> Undecaprenyl phosphate alpha-L-Ara4FN + UDP (R07661, EC 2.4.2.53). Catalysed by undecaprenyl-phosphate 4-deoxy-4-formamido-L-arabinose transferase: arnC (E5E97_09530).
6) Undecaprenyl phosphate alpha-L-Ara4FN => Undecaprenyl phosphate alpha-L-Ara4N. Undecaprenyl phosphate alpha-L-Ara4FN + H2O <=> Undecaprenyl phosphate alpha-L-Ara4N + Formate (R07662, EC 3.5.1.-). Catalysed by undecaprenyl phosphate-alpha-L-ara4FN deformylase: E5E97_09520.

Reaction sequence 2:
1) Sedoheptulose 7-phosphate <=> D-glycero-beta-D-manno-Heptose 7-phosphate (R05645, EC 5.3.1.28). Catalysed by D-sedoheptulose 7-phosphate isomerase: lpcA (E5E97_12965).
2) D-glycero-beta-D-manno-Heptose 7-phosphate => D-glycero-beta-D-manno-Heptose 1,7-bisphosphate. ATP + D-glycero-beta-D-manno-Heptose 7-phosphate <=> ADP + D-glycero-beta-D-manno-Heptose 1,7-bisphosphate (R05646, EC 2.7.1.167). Catalysed by D-beta-D-heptose 7-phosphate kinase / D-beta-D-heptose 1-phosphate adenosyltransferase: hldE (E5E97_01570).
3) D-glycero-beta-D-manno-Heptose 1,7-bisphosphate => D-glycero-beta-D-manno-Heptose 1-phosphate. D-glycero-beta-D-manno-Heptose 1,7-bisphosphate + H2O <=> D-glycero-beta-D-manno-Heptose 1-phosphate + Orthophosphate (R05647, EC 3.1.3.82). Catalysed by D-glycero-D-manno-heptose 1,7-bisphosphate phosphatase: gmhB (E5E97_02840).
4) D-glycero-beta-D-manno-Heptose 1-phosphate => ADP-D-glycero-beta-D-manno-heptose. ATP + D-glycero-beta-D-manno-Heptose 1-phosphate <=> Diphosphate + ADP-D-glycero-beta-D-manno-heptose (R05644, EC 2.7.7.70). Catalysed by D-beta-D-heptose 7-phosphate kinase / D-beta-D-heptose 1-phosphate adenosyltransferase: hldE.
5) ADP-D-glycero-beta-D-manno-heptose <=> ADP-L-glycero-beta-D-manno-heptose (R05176, EC 5.1.3.20). Catalysed by ADP-L-glycero-D-manno-heptose 6-epimerase: rfaD (E5E97_03880).

Reaction sequence 3:
1) D-Ribulose 5-phosphate <=> D-Arabinose 5-phosphate. D-Arabinose 5-phosphate <=> D-Ribulose 5-phosphate (R01530, EC 5.3.1.13). Catalysed by arabinose-5-phosphate isomerase: E5E97_02390.
2) D-Arabinose 5-phosphate => 3-Deoxy-D-manno-octulosonate 8-phosphate. 3-Deoxy-D-manno-octulosonate 8-phosphate + Orthophosphate <=> Phosphoenolpyruvate + D-Arabinose 5-phosphate + H2O (R03254, EC 2.5.1.55). Catalysed by 2-dehydro-3-deoxyphosphooctonate aldolase (KDO 8-P synthase): kdsA (E5E97_21365).
3) 3-Deoxy-D-manno-octulosonate 8-phosphate => 3-Deoxy-D-manno-octulosonate. 3-Deoxy-D-manno-octulosonate 8-phosphate + H2O <=> 3-Deoxy-D-manno-octulosonate + Orthophosphate (R03350, EC 3.1.3.45). Catalysed by 3-deoxy-D-manno-octulosonate 8-phosphate phosphatase (KDO 8-P phosphatase): kdsC (E5E97_02385).
4) 3-Deoxy-D-manno-octulosonate => CMP-3-deoxy-D-manno-octulosonate. CTP + 3-Deoxy-D-manno-octulosonate <=> Diphosphate + CMP-3-deoxy-D-manno-octulosonate (R03351, EC 2.7.7.38). Catalysed by 3-deoxy-manno-octulosonate cytidylyltransferase (CMP-KDO synthetase): kdsB (E5E97_19240).

Reaction sequence 4 (genes listed for only part of it):
1) D-Glucose 1-phosphate => dTDP-glucose. dTTP + D-Glucose 1-phosphate <=> Diphosphate + dTDP-glucose (R02328, EC 2.7.7.24). Catalysed by glucose-1-phosphate thymidylyltransferase: rfbA (E5E97_19815).
2) dTDP-glucose => dTDP-4-oxo-6-deoxy-D-glucose. Reaction R06513. No gene is listed for this step.
3) dTDP-4-oxo-6-deoxy-D-glucose <=> dTDP-4-dehydro-beta-L-rhamnose (R06514, EC 5.1.3.13). Catalysed by dTDP-4-dehydrorhamnose 3,5-epimerase: rfbC (E5E97_19810).
4) dTDP-4-dehydro-beta-L-rhamnose => dTDP-L-rhamnose. dTDP-L-rhamnose + NADP+ <=> dTDP-4-dehydro-beta-L-rhamnose + NADPH + H+ (R02777, EC 1.1.1.133). Catalysed by dTDP-4-dehydrorhamnose reductase: rfbD (E5E97_19745).

Reaction sequence 5 (genes listed for only part of it):
1) Sedoheptulose 7-phosphate <=> D-glycero-alpha-D-manno-Heptose 7-phosphate (R09769, EC 5.3.1.28). Catalysed by D-sedoheptulose 7-phosphate isomerase: lpcA.
2) D-glycero-alpha-D-manno-Heptose 7-phosphate => D-glycero-alpha-D-manno-Heptose 1,7-bisphosphate. Reaction R09770. No gene is listed for this step.
3) D-glycero-alpha-D-manno-Heptose 1,7-bisphosphate => D-glycero-alpha-D-manno-Heptose 1-phosphate. D-glycero-alpha-D-manno-Heptose 1,7-bisphosphate + H2O <=> D-glycero-alpha-D-manno-Heptose 1-phosphate + Orthophosphate (R09771, EC 3.1.3.83). Catalysed by D-glycero-D-manno-heptose 1,7-bisphosphate phosphatase: gmhB.
4) D-glycero-alpha-D-manno-Heptose 1-phosphate => GDP-D-glycero-alpha-D-manno-heptose. Reaction R09772. No gene is listed for this step.

Further reactions:
  UDP-N-acetyl-alpha-D-glucosamine => UDP-2-acetamido-2,6-dideoxy-beta-L-arabino-hexos-4-ulose. UDP-N-acetyl-alpha-D-glucosamine <=> UDP-2-acetamido-2,6-dideoxy-beta-L-arabino-hexos-4-ulose + H2O (R09697, EC 4.2.1.115). Catalysed by UDP-N-acetylglucosamine 4,6-dehydratase: pseB (E5E97_03520).
  Pseudaminic acid => CMP-pseudaminic acid. Pseudaminic acid + CTP <=> CMP-pseudaminic acid + Diphosphate (R09843, EC 2.7.7.81). Catalysed by pseudaminic acid cytidylyltransferase: pseF (E5E97_03605).
  D-Mannose 1-phosphate <=> GDP-mannose. GTP + D-Mannose 1-phosphate <=> Diphosphate + GDP-mannose (R00885, EC 2.7.7.13). Catalysed by mannose-1-phosphate guanylyltransferase: E5E97_19760.
  D-Glucose 1-phosphate <=> UDP-glucose. UTP + D-Glucose 1-phosphate <=> Diphosphate + UDP-glucose (R00289, EC 2.7.7.9). Catalysed by UTP--glucose-1-phosphate uridylyltransferase: galU (E5E97_13590), galU (E5E97_23500).
  N-Acetyl-alpha-D-glucosamine 1-phosphate => UDP-N-acetyl-alpha-D-glucosamine. UTP + N-Acetyl-alpha-D-glucosamine 1-phosphate <=> Diphosphate + UDP-N-acetyl-alpha-D-glucosamine (R00416, EC 2.7.7.23). Catalysed by bifunctional UDP-N-acetylglucosamine pyrophosphorylase / glucosamine-1-phosphate N-acetyltransferase: glmU (E5E97_04465).

This pathway is O-Antigen nucleotide sugar biosynthesis - Aeromonas sp. 2692-1.
KEGG pathway aej00541
Class: Metabolism > Glycan biosynthesis and metabolism

Modules complete in this genome:
  CMP-KDO biosynthesis, ribulose-5P => CMP-KDO (M00063)
  ADP-LDmanHep biosynthesis, sedoheptulose-7P => ADP-LDmanHep (M00064)
  Und-P-alpha-L-Ara4N biosynthesis, UDP-Glc => UDP-L-Ara4FN => Und-P-alpha-L-Ara4N (M00761)
